AMP biosynthesis via de novo pathway in Sphingomonas aerolata

Class: Purine metabolism. Proteins placed by automatic annotation (unreviewed entries).

Sub-pathway: AMP from IMP
Step 1 of 2: adenylosuccinate synthase (EC 6.3.4.4). Genes: purA (C8J24_0793, A0A2T4YUA9)
  IMP + L-aspartate + GTP = N(6)-(1,2-dicarboxyethyl)-AMP + GDP + phosphate + 2 H(+) [RHEA:15753]
Step 2 of 2: adenylosuccinate lyase (EC 4.3.2.2). Genes: C8J24_2127 (A0A2T4YQV7)
  N(6)-(1,2-dicarboxyethyl)-AMP = fumarate + AMP [RHEA:16853]
  (2S)-2-[5-amino-1-(5-phospho-beta-D-ribosyl)imidazole-4-carboxamido]succinate = 5-amino-1-(5-phospho-beta-D-ribosyl)imidazole-4-carboxamide + fumarate [RHEA:23920]
